A KEGG organism pathway
Organism: Sphingomonas donggukensis (Prokaryotes > Bacteria > Alphaproteobacteria > Sphingomonas)
The steps and any description are KEGG's general ones. This genome's genes are matched to them by orthology.

## Genes
M9980_04860: 5-formyltetrahydrofolate cyclo-ligase [K01934; EC 6.3.3.2]
M9980_00675: dihydrofolate reductase [K00287; EC 1.5.1.3]
M9980_09115: serine hydroxymethyltransferase [K00600; EC 2.1.2.1]
thyA (M9980_00665): thymidylate synthase [K00560; EC 2.1.1.45]
M9980_13200: homocysteine S-methyltransferase family protein [K00548; EC 2.1.1.13]
metH (M9980_13205): methionine synthase [K00548; EC 2.1.1.13]

Name of this pathway: Folate transport and metabolism - Sphingomonas donggukensis
KEGG pathway sdon04981
Class: Organismal Systems > Digestive system
